MapMan bin: Vesicle trafficking > exocytic trafficking > secretory vesicle trafficking > membrane trafficking factor (GFS9)
Species: Panicum hallii
Database: MapMan bin assignment (PLAZA 5.0)
Identifier: 22.5.3.1
Parent bin: Vesicle trafficking > exocytic trafficking > secretory vesicle trafficking

Genes assigned to this bin (1):
- Pahal.7G089800
